Organism: Actinomadura hallensis. Proteins placed by automatic annotation (unreviewed entries).

Other members. Genes: lspA (FHX41_3707, A0A543IHD4)

Pathway: lipoprotein biosynthesis (signal peptide cleavage) (protein modification) in Actinomadura hallensis.
